L-proline biosynthesis in Puia dinghuensis

Class: Amino-acid biosynthesis. Proteins placed by automatic annotation (unreviewed entries).

Sub-pathway: L-glutamate 5-semialdehyde from L-glutamate
Step 2 of 2: glutamate-5-semialdehyde dehydrogenase (EC 1.2.1.41). Genes: proA (GCM10011511_45800, A0A8J2XV85)
  L-glutamate 5-semialdehyde + phosphate + NADP(+) = L-glutamyl 5-phosphate + NADPH + H(+) [RHEA:19541]

Sub-pathway: L-proline from L-glutamate 5-semialdehyde
Step 1 of 1: pyrroline-5-carboxylate reductase (EC 1.5.1.2). Genes: proC (GCM10011511_57020, A0A8J2UJK2)
  L-proline + NAD(+) = (S)-1-pyrroline-5-carboxylate + NADH + 2 H(+) [RHEA:14105]
  L-proline + NADP(+) = (S)-1-pyrroline-5-carboxylate + NADPH + 2 H(+) [RHEA:14109]

Not placed at a step:
Other members. Genes: rocD (GCM10011511_17010, A0A8J2XSD4)
